Gluconeogenesis in Colwellia demingiae

Class: Carbohydrate biosynthesis. Proteins placed by automatic annotation (unreviewed entries).

Member: pyruvate, water dikinase (EC 2.7.9.2). Genes: ppsA (ESZ36_16490, A0A5C6QB21)
  pyruvate + ATP + H2O = phosphoenolpyruvate + AMP + phosphate + 2 H(+) [RHEA:11364]
Member: glucose-6-phosphate isomerase (EC 5.3.1.9). Genes: pgi (ESZ36_20390, A0A5C6Q5X4), pgi (ESZ36_14875, A0A5C6QCU8), pgi (ESZ36_15195, A0A5C6QDZ0), pgi (ESZ36_01390, A0A5C6QTA5)
  alpha-D-glucose 6-phosphate = beta-D-fructose 6-phosphate [RHEA:11816]
Member: triose-phosphate isomerase (EC 5.3.1.1). Genes: tpiA (ESZ36_15160, A0A5C6QDZ9), tpiA (ESZ36_11810, A0A5C6QGZ8)
  D-glyceraldehyde 3-phosphate = dihydroxyacetone phosphate [RHEA:18585]
Member: phosphoenolpyruvate carboxykinase (ATP) (EC 4.1.1.49). Genes: pckA (ESZ36_03310, A0A5C6QNA6)
  oxaloacetate + ATP = phosphoenolpyruvate + ADP + CO2 [RHEA:18617]
